Fatty acid biosynthesis in Savagea serpentis

Class: Lipid metabolism. Proteins placed by automatic annotation (unreviewed entries).

Member: beta-ketoacyl-[acyl-carrier-protein] synthase III (EC 2.3.1.180); branched-chain beta-ketoacyl-[acyl-carrier-protein] synthase (EC 2.3.1.300). Genes: fabH (IRY55_11680, A0A8J7G5Y7)
  malonyl-[ACP] + acetyl-CoA + H(+) = 3-oxobutanoyl-[ACP] + CO2 + CoA [RHEA:12080]
  2-methylpropanoyl-CoA + malonyl-[ACP] + H(+) = 4-methyl-3-oxopentanoyl-[ACP] + CO2 + CoA [RHEA:42268]
  3-methylbutanoyl-CoA + malonyl-[ACP] + H(+) = 5-methyl-3-oxohexanoyl-[ACP] + CO2 + CoA [RHEA:42272]
  (2S)-2-methylbutanoyl-CoA + malonyl-[ACP] + H(+) = (4S)-4-methyl-3-oxohexanoyl-[ACP] + CO2 + CoA [RHEA:42276]
Member: 3-oxoacyl-[acyl-carrier-protein] reductase (EC 1.1.1.100). Genes: fabG (IRY55_00930, A0A8J7G698)
  a (3R)-hydroxyacyl-[ACP] + NADP(+) = a 3-oxoacyl-[ACP] + NADPH + H(+) [RHEA:17397]
Member: beta-ketoacyl-[acyl-carrier-protein] synthase I (EC 2.3.1.41); beta-ketoacyl-[acyl-carrier-protein] synthase II (EC 2.3.1.179). Genes: fabF (IRY55_11685, A0A8J7KI66)
  a fatty acyl-[ACP] + malonyl-[ACP] + H(+) = a 3-oxoacyl-[ACP] + holo-[ACP] + CO2 [RHEA:22836]
  (9Z)-hexadecenoyl-[ACP] + malonyl-[ACP] + H(+) = 3-oxo-(11Z)-octadecenoyl-[ACP] + holo-[ACP] + CO2 [RHEA:55040]
Other members. Genes: accB (IRY55_02695, A0A8J7G160), IRY55_04465 (A0A8J7G9W2), acpP (IRY55_00935, A0A8J7KKF8)
